A KEGG organism pathway
Organism: Marivita sp. tig00000067 (Prokaryotes > Bacteria > Alphaproteobacteria > Marivita)
Derived from the reference map by orthology, which does not show that the pathway is active here.

Interactions and regulation (reference wiring, genes placed by orthology):
  Key: -> activation, -| inhibition, => induced expression, =| repressed expression, --- binding, -+- dissociation, ..> indirect effect, -/- lost interaction, ... state change.
  ACMVPR_20820 [MMAB] -> Cob(II)alamin (binding/association)
  Cobamide coenzyme -> scpA
  Cobamide coenzyme --- meaB
  meaB --- scpA

Genes:
  ACMVPR_20820: cob(I)yrinic acid a,c-diamide adenosyltransferase [K00798; EC 2.5.1.17]
  meaB (ACMVPR_12090): (GenBank) methylmalonyl Co-A mutase-associated GTPase MeaB [K07588; EC 3.6.5.-]
  scpA (ACMVPR_03855): (GenBank) methylmalonyl-CoA mutase [K01847; EC 5.4.99.2]
  ACMVPR_05410: methyltetrahydrofolate cobalamin methyltransferase [K00548; EC 2.1.1.13]
  bmt (ACMVPR_07535): (GenBank) betaine--homocysteine S-methyltransferase [K00548; EC 2.1.1.13]

This pathway is Cobalamin transport and metabolism - Marivita sp. tig00000067.
KEGG pathway matg04980
Class: Organismal Systems > Digestive system
